# Sme2.5_06940.1_g00003.1 targets (part 5 of 7)

Organism: Solanum melongena
Source: PlantRegMap
Method: promoter scan with the factor's binding motif, no further support

Genes with the motif in their promoter, continued:
Sme2.5_04144.1_g00003.1, Sme2.5_04146.1_g00002.1, Sme2.5_04148.1_g00004.1, Sme2.5_04149.1_g00001.1, Sme2.5_04149.1_g00003.1, Sme2.5_04155.1_g00002.1, Sme2.5_04156.1_g00009.1, Sme2.5_04157.1_g00004.1, Sme2.5_04157.1_g00006.1, Sme2.5_04161.1_g00004.1, Sme2.5_04161.1_g00005.1, Sme2.5_04163.1_g00004.1, Sme2.5_04165.1_g00001.1, Sme2.5_04165.1_g00002.1, Sme2.5_04174.1_g00006.1, Sme2.5_04176.1_g00002.1, Sme2.5_04178.1_g00004.1, Sme2.5_04181.1_g00004.1, Sme2.5_04183.1_g00001.1, Sme2.5_04183.1_g00006.1, Sme2.5_04191.1_g00003.1, Sme2.5_04193.1_g00003.1, Sme2.5_04194.1_g00002.1, Sme2.5_04197.1_g00002.1, Sme2.5_04198.1_g00005.1,
Sme2.5_04200.1_g00004.1, Sme2.5_04202.1_g00006.1, Sme2.5_04208.1_g00001.1, Sme2.5_04208.1_g00002.1, Sme2.5_04208.1_g00009.1, Sme2.5_04212.1_g00001.1, Sme2.5_04213.1_g00001.1, Sme2.5_04217.1_g00003.1, Sme2.5_04218.1_g00004.1, Sme2.5_04221.1_g00009.1, Sme2.5_04224.1_g00001.1, Sme2.5_04224.1_g00007.1, Sme2.5_04226.1_g00006.1, Sme2.5_04229.1_g00009.1, Sme2.5_04231.1_g00001.1, Sme2.5_04231.1_g00003.1, Sme2.5_04239.1_g00005.1, Sme2.5_04240.1_g00001.1, Sme2.5_04242.1_g00001.1, Sme2.5_04243.1_g00004.1, Sme2.5_04245.1_g00004.1, Sme2.5_04251.1_g00006.1, Sme2.5_04260.1_g00007.1, Sme2.5_04262.1_g00005.1, Sme2.5_04265.1_g00002.1,
Sme2.5_04267.1_g00005.1, Sme2.5_04268.1_g00002.1, Sme2.5_04270.1_g00010.1, Sme2.5_04270.1_g00011.1, Sme2.5_04275.1_g00002.1, Sme2.5_04275.1_g00003.1, Sme2.5_04275.1_g00005.1, Sme2.5_04277.1_g00005.1, Sme2.5_04278.1_g00007.1, Sme2.5_04280.1_g00001.1, Sme2.5_04280.1_g00002.1, Sme2.5_04282.1_g00003.1, Sme2.5_04284.1_g00003.1, Sme2.5_04285.1_g00002.1, Sme2.5_04286.1_g00001.1, Sme2.5_04289.1_g00003.1, Sme2.5_04290.1_g00004.1, Sme2.5_04292.1_g00004.1, Sme2.5_04295.1_g00011.1, Sme2.5_04295.1_g00012.1, Sme2.5_04296.1_g00002.1, Sme2.5_04297.1_g00003.1, Sme2.5_04297.1_g00007.1, Sme2.5_04299.1_g00006.1, Sme2.5_04302.1_g00006.1,
Sme2.5_04303.1_g00003.1, Sme2.5_04309.1_g00004.1, Sme2.5_04309.1_g00005.1, Sme2.5_04311.1_g00005.1, Sme2.5_04312.1_g00001.1, Sme2.5_04312.1_g00005.1, Sme2.5_04312.1_g00007.1, Sme2.5_04313.1_g00001.1, Sme2.5_04315.1_g00003.1, Sme2.5_04318.1_g00001.1, Sme2.5_04318.1_g00003.1, Sme2.5_04319.1_g00003.1, Sme2.5_04321.1_g00002.1, Sme2.5_04321.1_g00004.1, Sme2.5_04323.1_g00005.1, Sme2.5_04323.1_g00007.1, Sme2.5_04323.1_g00008.1, Sme2.5_04324.1_g00001.1, Sme2.5_04324.1_g00002.1, Sme2.5_04324.1_g00003.1, Sme2.5_04324.1_g00004.1, Sme2.5_04325.1_g00004.1, Sme2.5_04329.1_g00001.1, Sme2.5_04335.1_g00003.1, Sme2.5_04335.1_g00005.1,
Sme2.5_04336.1_g00003.1, Sme2.5_04339.1_g00001.1, Sme2.5_04339.1_g00002.1, Sme2.5_04348.1_g00002.1, Sme2.5_04349.1_g00001.1, Sme2.5_04350.1_g00002.1, Sme2.5_04354.1_g00004.1, Sme2.5_04356.1_g00004.1, Sme2.5_04357.1_g00001.1, Sme2.5_04358.1_g00002.1, Sme2.5_04359.1_g00001.1, Sme2.5_04364.1_g00002.1, Sme2.5_04364.1_g00006.1, Sme2.5_04368.1_g00003.1, Sme2.5_04370.1_g00003.1, Sme2.5_04370.1_g00004.1, Sme2.5_04370.1_g00008.1, Sme2.5_04370.1_g00009.1, Sme2.5_04375.1_g00003.1, Sme2.5_04375.1_g00005.1, Sme2.5_04376.1_g00002.1, Sme2.5_04376.1_g00003.1, Sme2.5_04379.1_g00002.1, Sme2.5_04380.1_g00004.1, Sme2.5_04380.1_g00005.1,
Sme2.5_04383.1_g00001.1, Sme2.5_04384.1_g00001.1, Sme2.5_04384.1_g00002.1, Sme2.5_04385.1_g00007.1, Sme2.5_04389.1_g00001.1, Sme2.5_04393.1_g00002.1, Sme2.5_04394.1_g00001.1, Sme2.5_04394.1_g00004.1, Sme2.5_04398.1_g00003.1, Sme2.5_04402.1_g00001.1, Sme2.5_04403.1_g00002.1, Sme2.5_04405.1_g00006.1, Sme2.5_04410.1_g00001.1, Sme2.5_04411.1_g00004.1, Sme2.5_04411.1_g00005.1, Sme2.5_04413.1_g00005.1, Sme2.5_04413.1_g00011.1, Sme2.5_04417.1_g00007.1, Sme2.5_04422.1_g00002.1, Sme2.5_04424.1_g00003.1, Sme2.5_04427.1_g00008.1, Sme2.5_04429.1_g00001.1, Sme2.5_04433.1_g00002.1, Sme2.5_04433.1_g00003.1, Sme2.5_04434.1_g00008.1,
Sme2.5_04437.1_g00004.1, Sme2.5_04438.1_g00002.1, Sme2.5_04442.1_g00006.1, Sme2.5_04443.1_g00004.1, Sme2.5_04444.1_g00004.1, Sme2.5_04450.1_g00002.1, Sme2.5_04450.1_g00003.1, Sme2.5_04452.1_g00002.1, Sme2.5_04454.1_g00002.1, Sme2.5_04454.1_g00003.1, Sme2.5_04454.1_g00010.1, Sme2.5_04456.1_g00002.1, Sme2.5_04456.1_g00004.1, Sme2.5_04462.1_g00003.1, Sme2.5_04465.1_g00002.1, Sme2.5_04465.1_g00003.1, Sme2.5_04467.1_g00001.1, Sme2.5_04467.1_g00004.1, Sme2.5_04468.1_g00001.1, Sme2.5_04469.1_g00008.1, Sme2.5_04471.1_g00004.1, Sme2.5_04471.1_g00005.1, Sme2.5_04477.1_g00002.1, Sme2.5_04479.1_g00002.1, Sme2.5_04480.1_g00003.1,
Sme2.5_04480.1_g00004.1, Sme2.5_04483.1_g00007.1, Sme2.5_04485.1_g00006.1, Sme2.5_04493.1_g00005.1, Sme2.5_04495.1_g00004.1, Sme2.5_04500.1_g00002.1, Sme2.5_04501.1_g00001.1, Sme2.5_04502.1_g00002.1, Sme2.5_04502.1_g00005.1, Sme2.5_04503.1_g00001.1, Sme2.5_04505.1_g00004.1, Sme2.5_04509.1_g00005.1, Sme2.5_04512.1_g00003.1, Sme2.5_04523.1_g00001.1, Sme2.5_04525.1_g00005.1, Sme2.5_04527.1_g00003.1, Sme2.5_04527.1_g00004.1, Sme2.5_04527.1_g00008.1, Sme2.5_04529.1_g00004.1, Sme2.5_04531.1_g00007.1, Sme2.5_04531.1_g00008.1, Sme2.5_04536.1_g00003.1, Sme2.5_04536.1_g00006.1, Sme2.5_04539.1_g00003.1, Sme2.5_04540.1_g00004.1,
Sme2.5_04541.1_g00004.1, Sme2.5_04541.1_g00013.1, Sme2.5_04542.1_g00001.1, Sme2.5_04542.1_g00002.1, Sme2.5_04542.1_g00004.1, Sme2.5_04543.1_g00003.1, Sme2.5_04544.1_g00001.1, Sme2.5_04544.1_g00003.1, Sme2.5_04545.1_g00005.1, Sme2.5_04548.1_g00001.1, Sme2.5_04555.1_g00007.1, Sme2.5_04556.1_g00009.1, Sme2.5_04557.1_g00002.1, Sme2.5_04557.1_g00003.1, Sme2.5_04559.1_g00006.1, Sme2.5_04560.1_g00008.1, Sme2.5_04561.1_g00001.1, Sme2.5_04563.1_g00001.1, Sme2.5_04564.1_g00003.1, Sme2.5_04566.1_g00003.1, Sme2.5_04568.1_g00001.1, Sme2.5_04569.1_g00004.1, Sme2.5_04572.1_g00002.1, Sme2.5_04574.1_g00003.1, Sme2.5_04581.1_g00005.1,
Sme2.5_04586.1_g00003.1, Sme2.5_04590.1_g00002.1, Sme2.5_04591.1_g00002.1, Sme2.5_04592.1_g00004.1, Sme2.5_04599.1_g00002.1, Sme2.5_04600.1_g00002.1, Sme2.5_04600.1_g00004.1, Sme2.5_04605.1_g00001.1, Sme2.5_04609.1_g00001.1, Sme2.5_04609.1_g00002.1, Sme2.5_04610.1_g00002.1, Sme2.5_04611.1_g00005.1, Sme2.5_04615.1_g00007.1, Sme2.5_04616.1_g00001.1, Sme2.5_04620.1_g00004.1, Sme2.5_04621.1_g00002.1, Sme2.5_04621.1_g00004.1, Sme2.5_04621.1_g00005.1, Sme2.5_04623.1_g00001.1, Sme2.5_04631.1_g00001.1, Sme2.5_04641.1_g00002.1, Sme2.5_04644.1_g00003.1, Sme2.5_04649.1_g00004.1, Sme2.5_04650.1_g00002.1, Sme2.5_04651.1_g00004.1,
Sme2.5_04654.1_g00002.1, Sme2.5_04655.1_g00005.1, Sme2.5_04658.1_g00006.1, Sme2.5_04660.1_g00006.1, Sme2.5_04660.1_g00007.1, Sme2.5_04661.1_g00001.1, Sme2.5_04663.1_g00002.1, Sme2.5_04663.1_g00003.1, Sme2.5_04668.1_g00006.1, Sme2.5_04669.1_g00003.1, Sme2.5_04671.1_g00006.1, Sme2.5_04675.1_g00002.1, Sme2.5_04678.1_g00001.1, Sme2.5_04678.1_g00002.1, Sme2.5_04679.1_g00004.1, Sme2.5_04682.1_g00001.1, Sme2.5_04682.1_g00003.1, Sme2.5_04683.1_g00002.1, Sme2.5_04685.1_g00002.1, Sme2.5_04686.1_g00002.1, Sme2.5_04688.1_g00002.1, Sme2.5_04690.1_g00004.1, Sme2.5_04698.1_g00002.1, Sme2.5_04701.1_g00001.1, Sme2.5_04703.1_g00004.1,
Sme2.5_04703.1_g00005.1, Sme2.5_04707.1_g00002.1, Sme2.5_04709.1_g00003.1, Sme2.5_04710.1_g00003.1, Sme2.5_04711.1_g00002.1, Sme2.5_04711.1_g00005.1, Sme2.5_04712.1_g00004.1, Sme2.5_04715.1_g00004.1, Sme2.5_04718.1_g00001.1, Sme2.5_04721.1_g00003.1, Sme2.5_04723.1_g00003.1, Sme2.5_04726.1_g00001.1, Sme2.5_04726.1_g00002.1, Sme2.5_04726.1_g00005.1, Sme2.5_04732.1_g00003.1, Sme2.5_04733.1_g00004.1, Sme2.5_04735.1_g00002.1, Sme2.5_04735.1_g00004.1, Sme2.5_04737.1_g00006.1, Sme2.5_04738.1_g00002.1, Sme2.5_04738.1_g00005.1, Sme2.5_04742.1_g00002.1, Sme2.5_04748.1_g00005.1, Sme2.5_04749.1_g00004.1, Sme2.5_04749.1_g00005.1,
Sme2.5_04750.1_g00001.1, Sme2.5_04750.1_g00003.1, Sme2.5_04752.1_g00003.1, Sme2.5_04754.1_g00004.1, Sme2.5_04755.1_g00004.1, Sme2.5_04756.1_g00006.1, Sme2.5_04762.1_g00002.1, Sme2.5_04767.1_g00001.1, Sme2.5_04768.1_g00002.1, Sme2.5_04769.1_g00004.1, Sme2.5_04769.1_g00005.1, Sme2.5_04771.1_g00008.1, Sme2.5_04772.1_g00003.1, Sme2.5_04773.1_g00007.1, Sme2.5_04775.1_g00005.1, Sme2.5_04776.1_g00007.1, Sme2.5_04778.1_g00002.1, Sme2.5_04779.1_g00005.1, Sme2.5_04780.1_g00005.1, Sme2.5_04781.1_g00005.1, Sme2.5_04783.1_g00003.1, Sme2.5_04792.1_g00004.1, Sme2.5_04794.1_g00003.1, Sme2.5_04798.1_g00001.1, Sme2.5_04798.1_g00004.1,
Sme2.5_04800.1_g00005.1, Sme2.5_04802.1_g00002.1, Sme2.5_04803.1_g00002.1, Sme2.5_04806.1_g00001.1, Sme2.5_04808.1_g00006.1, Sme2.5_04814.1_g00001.1, Sme2.5_04816.1_g00002.1, Sme2.5_04829.1_g00001.1, Sme2.5_04829.1_g00003.1, Sme2.5_04830.1_g00003.1, Sme2.5_04831.1_g00003.1, Sme2.5_04831.1_g00004.1, Sme2.5_04832.1_g00006.1, Sme2.5_04832.1_g00007.1, Sme2.5_04835.1_g00001.1, Sme2.5_04835.1_g00003.1, Sme2.5_04837.1_g00003.1, Sme2.5_04839.1_g00004.1, Sme2.5_04845.1_g00005.1, Sme2.5_04848.1_g00004.1, Sme2.5_04849.1_g00003.1, Sme2.5_04852.1_g00004.1, Sme2.5_04857.1_g00006.1, Sme2.5_04864.1_g00001.1, Sme2.5_04867.1_g00004.1,
Sme2.5_04877.1_g00005.1, Sme2.5_04879.1_g00004.1, Sme2.5_04880.1_g00002.1, Sme2.5_04881.1_g00001.1, Sme2.5_04881.1_g00004.1, Sme2.5_04886.1_g00001.1, Sme2.5_04886.1_g00002.1, Sme2.5_04888.1_g00001.1, Sme2.5_04888.1_g00002.1, Sme2.5_04891.1_g00001.1, Sme2.5_04891.1_g00003.1, Sme2.5_04892.1_g00005.1, Sme2.5_04897.1_g00004.1, Sme2.5_04900.1_g00002.1, Sme2.5_04900.1_g00003.1, Sme2.5_04900.1_g00005.1, Sme2.5_04901.1_g00004.1, Sme2.5_04902.1_g00002.1, Sme2.5_04906.1_g00004.1, Sme2.5_04906.1_g00006.1, Sme2.5_04909.1_g00002.1, Sme2.5_04910.1_g00001.1, Sme2.5_04910.1_g00007.1, Sme2.5_04914.1_g00004.1, Sme2.5_04914.1_g00011.1,
Sme2.5_04917.1_g00006.1, Sme2.5_04919.1_g00004.1, Sme2.5_04920.1_g00004.1, Sme2.5_04925.1_g00004.1, Sme2.5_04926.1_g00004.1, Sme2.5_04943.1_g00001.1, Sme2.5_04946.1_g00002.1, Sme2.5_04948.1_g00001.1, Sme2.5_04951.1_g00001.1, Sme2.5_04951.1_g00004.1, Sme2.5_04952.1_g00004.1, Sme2.5_04958.1_g00001.1, Sme2.5_04961.1_g00003.1, Sme2.5_04962.1_g00003.1, Sme2.5_04962.1_g00004.1, Sme2.5_04963.1_g00003.1, Sme2.5_04966.1_g00004.1, Sme2.5_04972.1_g00006.1, Sme2.5_04972.1_g00007.1, Sme2.5_04976.1_g00005.1, Sme2.5_04978.1_g00004.1, Sme2.5_04979.1_g00005.1, Sme2.5_04980.1_g00003.1, Sme2.5_04984.1_g00005.1, Sme2.5_04988.1_g00001.1,
Sme2.5_04990.1_g00004.1, Sme2.5_04993.1_g00004.1, Sme2.5_04996.1_g00002.1, Sme2.5_04996.1_g00003.1, Sme2.5_04997.1_g00005.1, Sme2.5_05002.1_g00006.1, Sme2.5_05003.1_g00004.1, Sme2.5_05004.1_g00002.1, Sme2.5_05006.1_g00005.1, Sme2.5_05009.1_g00003.1, Sme2.5_05010.1_g00004.1, Sme2.5_05013.1_g00002.1, Sme2.5_05013.1_g00005.1, Sme2.5_05015.1_g00003.1, Sme2.5_05021.1_g00002.1, Sme2.5_05024.1_g00006.1, Sme2.5_05028.1_g00005.1, Sme2.5_05032.1_g00005.1, Sme2.5_05037.1_g00002.1, Sme2.5_05038.1_g00001.1, Sme2.5_05042.1_g00002.1, Sme2.5_05052.1_g00001.1, Sme2.5_05055.1_g00001.1, Sme2.5_05056.1_g00002.1, Sme2.5_05059.1_g00010.1,
Sme2.5_05060.1_g00001.1, Sme2.5_05072.1_g00002.1, Sme2.5_05076.1_g00005.1, Sme2.5_05078.1_g00002.1, Sme2.5_05082.1_g00002.1, Sme2.5_05082.1_g00004.1, Sme2.5_05087.1_g00001.1, Sme2.5_05089.1_g00005.1, Sme2.5_05091.1_g00002.1, Sme2.5_05091.1_g00005.1, Sme2.5_05092.1_g00004.1, Sme2.5_05093.1_g00005.1, Sme2.5_05098.1_g00002.1, Sme2.5_05099.1_g00004.1, Sme2.5_05100.1_g00001.1, Sme2.5_05101.1_g00002.1, Sme2.5_05102.1_g00002.1, Sme2.5_05102.1_g00003.1, Sme2.5_05104.1_g00002.1, Sme2.5_05104.1_g00007.1, Sme2.5_05105.1_g00007.1, Sme2.5_05106.1_g00006.1, Sme2.5_05106.1_g00007.1, Sme2.5_05107.1_g00007.1, Sme2.5_05115.1_g00006.1,
Sme2.5_05116.1_g00002.1, Sme2.5_05116.1_g00003.1, Sme2.5_05117.1_g00002.1, Sme2.5_05119.1_g00002.1, Sme2.5_05119.1_g00007.1, Sme2.5_05121.1_g00001.1, Sme2.5_05122.1_g00004.1, Sme2.5_05124.1_g00001.1, Sme2.5_05126.1_g00002.1, Sme2.5_05128.1_g00001.1, Sme2.5_05136.1_g00001.1, Sme2.5_05138.1_g00001.1, Sme2.5_05139.1_g00005.1, Sme2.5_05142.1_g00002.1, Sme2.5_05143.1_g00002.1, Sme2.5_05148.1_g00001.1, Sme2.5_05157.1_g00002.1, Sme2.5_05161.1_g00001.1, Sme2.5_05161.1_g00003.1, Sme2.5_05161.1_g00007.1, Sme2.5_05163.1_g00002.1, Sme2.5_05172.1_g00006.1, Sme2.5_05172.1_g00007.1, Sme2.5_05174.1_g00001.1, Sme2.5_05176.1_g00002.1,
Sme2.5_05177.1_g00001.1, Sme2.5_05178.1_g00004.1, Sme2.5_05180.1_g00001.1, Sme2.5_05180.1_g00002.1, Sme2.5_05180.1_g00003.1, Sme2.5_05181.1_g00001.1, Sme2.5_05184.1_g00003.1, Sme2.5_05188.1_g00003.1, Sme2.5_05189.1_g00003.1, Sme2.5_05191.1_g00004.1, Sme2.5_05192.1_g00001.1, Sme2.5_05193.1_g00006.1, Sme2.5_05198.1_g00003.1, Sme2.5_05200.1_g00003.1, Sme2.5_05201.1_g00002.1, Sme2.5_05201.1_g00003.1, Sme2.5_05201.1_g00004.1, Sme2.5_05201.1_g00006.1, Sme2.5_05203.1_g00003.1, Sme2.5_05204.1_g00003.1, Sme2.5_05206.1_g00005.1, Sme2.5_05206.1_g00006.1, Sme2.5_05210.1_g00002.1, Sme2.5_05212.1_g00001.1, Sme2.5_05214.1_g00001.1,
Sme2.5_05221.1_g00006.1, Sme2.5_05225.1_g00004.1, Sme2.5_05225.1_g00005.1, Sme2.5_05227.1_g00002.1, Sme2.5_05228.1_g00001.1, Sme2.5_05229.1_g00002.1, Sme2.5_05232.1_g00003.1, Sme2.5_05235.1_g00002.1, Sme2.5_05238.1_g00001.1, Sme2.5_05238.1_g00004.1, Sme2.5_05240.1_g00003.1, Sme2.5_05244.1_g00001.1, Sme2.5_05245.1_g00005.1, Sme2.5_05246.1_g00003.1, Sme2.5_05247.1_g00012.1, Sme2.5_05248.1_g00003.1, Sme2.5_05250.1_g00003.1, Sme2.5_05253.1_g00005.1, Sme2.5_05253.1_g00006.1, Sme2.5_05254.1_g00001.1, Sme2.5_05254.1_g00004.1, Sme2.5_05254.1_g00005.1, Sme2.5_05257.1_g00007.1, Sme2.5_05257.1_g00008.1, Sme2.5_05259.1_g00002.1,
Sme2.5_05259.1_g00004.1, Sme2.5_05271.1_g00003.1, Sme2.5_05272.1_g00005.1, Sme2.5_05273.1_g00001.1, Sme2.5_05274.1_g00003.1, Sme2.5_05282.1_g00004.1, Sme2.5_05283.1_g00003.1, Sme2.5_05285.1_g00003.1, Sme2.5_05286.1_g00004.1, Sme2.5_05290.1_g00004.1, Sme2.5_05292.1_g00004.1, Sme2.5_05298.1_g00001.1, Sme2.5_05298.1_g00002.1, Sme2.5_05299.1_g00001.1, Sme2.5_05301.1_g00001.1, Sme2.5_05303.1_g00004.1, Sme2.5_05308.1_g00002.1, Sme2.5_05312.1_g00003.1, Sme2.5_05312.1_g00004.1, Sme2.5_05313.1_g00001.1, Sme2.5_05313.1_g00002.1, Sme2.5_05314.1_g00004.1, Sme2.5_05315.1_g00002.1, Sme2.5_05315.1_g00005.1, Sme2.5_05316.1_g00003.1,
Sme2.5_05319.1_g00001.1, Sme2.5_05319.1_g00002.1, Sme2.5_05324.1_g00003.1, Sme2.5_05326.1_g00002.1, Sme2.5_05327.1_g00004.1, Sme2.5_05328.1_g00001.1, Sme2.5_05329.1_g00001.1, Sme2.5_05329.1_g00002.1, Sme2.5_05332.1_g00007.1, Sme2.5_05332.1_g00008.1, Sme2.5_05334.1_g00002.1, Sme2.5_05335.1_g00002.1, Sme2.5_05336.1_g00003.1, Sme2.5_05337.1_g00005.1, Sme2.5_05339.1_g00005.1, Sme2.5_05339.1_g00007.1, Sme2.5_05341.1_g00002.1, Sme2.5_05342.1_g00002.1, Sme2.5_05343.1_g00007.1, Sme2.5_05344.1_g00004.1, Sme2.5_05344.1_g00005.1, Sme2.5_05345.1_g00002.1, Sme2.5_05345.1_g00005.1, Sme2.5_05356.1_g00010.1, Sme2.5_05357.1_g00005.1,
Sme2.5_05357.1_g00008.1, Sme2.5_05359.1_g00001.1, Sme2.5_05359.1_g00002.1, Sme2.5_05360.1_g00002.1, Sme2.5_05363.1_g00002.1, Sme2.5_05363.1_g00003.1, Sme2.5_05369.1_g00003.1, Sme2.5_05372.1_g00005.1, Sme2.5_05376.1_g00002.1, Sme2.5_05377.1_g00002.1, Sme2.5_05377.1_g00003.1, Sme2.5_05381.1_g00001.1, Sme2.5_05382.1_g00001.1, Sme2.5_05383.1_g00007.1, Sme2.5_05384.1_g00001.1, Sme2.5_05387.1_g00007.1, Sme2.5_05389.1_g00004.1, Sme2.5_05392.1_g00002.1, Sme2.5_05393.1_g00008.1, Sme2.5_05398.1_g00004.1, Sme2.5_05401.1_g00002.1, Sme2.5_05405.1_g00003.1, Sme2.5_05409.1_g00002.1, Sme2.5_05411.1_g00001.1, Sme2.5_05411.1_g00003.1,
Sme2.5_05417.1_g00004.1, Sme2.5_05419.1_g00001.1, Sme2.5_05420.1_g00006.1, Sme2.5_05420.1_g00007.1, Sme2.5_05421.1_g00001.1, Sme2.5_05421.1_g00006.1, Sme2.5_05423.1_g00003.1, Sme2.5_05426.1_g00004.1, Sme2.5_05428.1_g00004.1, Sme2.5_05435.1_g00002.1, Sme2.5_05436.1_g00001.1, Sme2.5_05436.1_g00002.1, Sme2.5_05437.1_g00008.1, Sme2.5_05442.1_g00003.1, Sme2.5_05443.1_g00002.1, Sme2.5_05446.1_g00005.1, Sme2.5_05456.1_g00005.1, Sme2.5_05459.1_g00006.1, Sme2.5_05461.1_g00001.1, Sme2.5_05461.1_g00003.1, Sme2.5_05469.1_g00001.1, Sme2.5_05469.1_g00007.1, Sme2.5_05474.1_g00002.1, Sme2.5_05476.1_g00001.1, Sme2.5_05479.1_g00003.1,
Sme2.5_05481.1_g00001.1, Sme2.5_05482.1_g00005.1, Sme2.5_05491.1_g00001.1, Sme2.5_05491.1_g00002.1, Sme2.5_05493.1_g00001.1, Sme2.5_05493.1_g00002.1, Sme2.5_05494.1_g00005.1, Sme2.5_05496.1_g00003.1, Sme2.5_05496.1_g00004.1, Sme2.5_05502.1_g00008.1, Sme2.5_05503.1_g00003.1, Sme2.5_05505.1_g00003.1, Sme2.5_05505.1_g00005.1, Sme2.5_05506.1_g00002.1, Sme2.5_05509.1_g00004.1, Sme2.5_05511.1_g00002.1, Sme2.5_05514.1_g00003.1, Sme2.5_05516.1_g00004.1, Sme2.5_05517.1_g00008.1, Sme2.5_05526.1_g00003.1, Sme2.5_05533.1_g00003.1, Sme2.5_05534.1_g00001.1, Sme2.5_05536.1_g00001.1, Sme2.5_05538.1_g00003.1, Sme2.5_05539.1_g00001.1,
Sme2.5_05539.1_g00002.1, Sme2.5_05542.1_g00001.1, Sme2.5_05546.1_g00005.1, Sme2.5_05559.1_g00003.1, Sme2.5_05562.1_g00003.1, Sme2.5_05563.1_g00001.1, Sme2.5_05566.1_g00001.1, Sme2.5_05566.1_g00006.1, Sme2.5_05568.1_g00004.1, Sme2.5_05574.1_g00006.1, Sme2.5_05574.1_g00007.1, Sme2.5_05578.1_g00004.1, Sme2.5_05580.1_g00005.1, Sme2.5_05586.1_g00004.1, Sme2.5_05588.1_g00005.1, Sme2.5_05589.1_g00001.1, Sme2.5_05590.1_g00001.1, Sme2.5_05591.1_g00002.1, Sme2.5_05593.1_g00002.1, Sme2.5_05595.1_g00005.1, Sme2.5_05599.1_g00002.1, Sme2.5_05605.1_g00004.1, Sme2.5_05608.1_g00003.1, Sme2.5_05608.1_g00004.1, Sme2.5_05612.1_g00003.1,
Sme2.5_05614.1_g00003.1, Sme2.5_05625.1_g00002.1, Sme2.5_05628.1_g00002.1, Sme2.5_05628.1_g00003.1, Sme2.5_05631.1_g00001.1, Sme2.5_05631.1_g00002.1, Sme2.5_05635.1_g00004.1, Sme2.5_05635.1_g00006.1, Sme2.5_05637.1_g00006.1, Sme2.5_05643.1_g00001.1, Sme2.5_05644.1_g00001.1, Sme2.5_05646.1_g00001.1, Sme2.5_05648.1_g00001.1, Sme2.5_05649.1_g00001.1, Sme2.5_05657.1_g00001.1, Sme2.5_05661.1_g00004.1, Sme2.5_05662.1_g00001.1, Sme2.5_05662.1_g00002.1, Sme2.5_05666.1_g00002.1, Sme2.5_05670.1_g00003.1, Sme2.5_05674.1_g00001.1, Sme2.5_05676.1_g00005.1, Sme2.5_05678.1_g00003.1, Sme2.5_05680.1_g00001.1, Sme2.5_05685.1_g00002.1,
Sme2.5_05688.1_g00002.1, Sme2.5_05691.1_g00002.1, Sme2.5_05692.1_g00001.1, Sme2.5_05698.1_g00003.1, Sme2.5_05698.1_g00004.1, Sme2.5_05702.1_g00004.1, Sme2.5_05704.1_g00002.1, Sme2.5_05711.1_g00001.1, Sme2.5_05711.1_g00002.1, Sme2.5_05713.1_g00001.1, Sme2.5_05713.1_g00002.1, Sme2.5_05719.1_g00006.1, Sme2.5_05721.1_g00005.1, Sme2.5_05722.1_g00006.1, Sme2.5_05723.1_g00002.1, Sme2.5_05724.1_g00001.1, Sme2.5_05730.1_g00004.1, Sme2.5_05731.1_g00001.1, Sme2.5_05736.1_g00001.1, Sme2.5_05737.1_g00004.1, Sme2.5_05746.1_g00007.1, Sme2.5_05748.1_g00004.1, Sme2.5_05751.1_g00001.1, Sme2.5_05754.1_g00006.1, Sme2.5_05756.1_g00006.1,
Sme2.5_05759.1_g00003.1, Sme2.5_05759.1_g00004.1, Sme2.5_05759.1_g00005.1, Sme2.5_05765.1_g00001.1, Sme2.5_05766.1_g00004.1, Sme2.5_05768.1_g00001.1, Sme2.5_05768.1_g00002.1, Sme2.5_05774.1_g00002.1, Sme2.5_05774.1_g00003.1, Sme2.5_05775.1_g00002.1, Sme2.5_05775.1_g00003.1, Sme2.5_05777.1_g00002.1, Sme2.5_05778.1_g00001.1, Sme2.5_05780.1_g00004.1, Sme2.5_05783.1_g00001.1, Sme2.5_05783.1_g00003.1, Sme2.5_05783.1_g00005.1, Sme2.5_05784.1_g00006.1, Sme2.5_05785.1_g00006.1, Sme2.5_05785.1_g00007.1, Sme2.5_05788.1_g00008.1, Sme2.5_05791.1_g00001.1, Sme2.5_05794.1_g00006.1, Sme2.5_05798.1_g00001.1, Sme2.5_05799.1_g00001.1,
Sme2.5_05806.1_g00004.1, Sme2.5_05807.1_g00002.1, Sme2.5_05811.1_g00004.1, Sme2.5_05813.1_g00002.1, Sme2.5_05813.1_g00004.1, Sme2.5_05816.1_g00004.1, Sme2.5_05820.1_g00002.1, Sme2.5_05826.1_g00004.1, Sme2.5_05829.1_g00006.1, Sme2.5_05835.1_g00003.1, Sme2.5_05838.1_g00006.1, Sme2.5_05842.1_g00002.1, Sme2.5_05847.1_g00003.1, Sme2.5_05852.1_g00004.1, Sme2.5_05852.1_g00005.1, Sme2.5_05858.1_g00006.1, Sme2.5_05859.1_g00005.1, Sme2.5_05864.1_g00007.1, Sme2.5_05867.1_g00002.1, Sme2.5_05876.1_g00003.1, Sme2.5_05881.1_g00006.1, Sme2.5_05883.1_g00003.1, Sme2.5_05885.1_g00002.1, Sme2.5_05890.1_g00001.1, Sme2.5_05892.1_g00001.1,
Sme2.5_05893.1_g00002.1, Sme2.5_05896.1_g00002.1, Sme2.5_05896.1_g00007.1, Sme2.5_05901.1_g00003.1, Sme2.5_05903.1_g00002.1, Sme2.5_05905.1_g00005.1, Sme2.5_05907.1_g00002.1, Sme2.5_05910.1_g00001.1, Sme2.5_05910.1_g00002.1, Sme2.5_05912.1_g00003.1, Sme2.5_05914.1_g00003.1, Sme2.5_05915.1_g00003.1, Sme2.5_05915.1_g00004.1, Sme2.5_05920.1_g00002.1, Sme2.5_05925.1_g00004.1, Sme2.5_05925.1_g00009.1, Sme2.5_05926.1_g00002.1, Sme2.5_05929.1_g00001.1, Sme2.5_05930.1_g00002.1, Sme2.5_05930.1_g00003.1, Sme2.5_05934.1_g00003.1, Sme2.5_05940.1_g00001.1, Sme2.5_05940.1_g00004.1, Sme2.5_05942.1_g00004.1, Sme2.5_05948.1_g00006.1,
Sme2.5_05950.1_g00001.1, Sme2.5_05950.1_g00002.1, Sme2.5_05952.1_g00002.1, Sme2.5_05957.1_g00004.1, Sme2.5_05962.1_g00002.1, Sme2.5_05967.1_g00003.1, Sme2.5_05967.1_g00005.1, Sme2.5_05967.1_g00006.1, Sme2.5_05970.1_g00007.1, Sme2.5_05973.1_g00002.1, Sme2.5_05977.1_g00002.1, Sme2.5_05982.1_g00002.1, Sme2.5_05982.1_g00003.1, Sme2.5_05985.1_g00002.1, Sme2.5_05987.1_g00003.1, Sme2.5_05990.1_g00003.1, Sme2.5_05991.1_g00003.1, Sme2.5_05991.1_g00005.1, Sme2.5_05991.1_g00007.1, Sme2.5_05992.1_g00002.1, Sme2.5_05994.1_g00002.1, Sme2.5_05994.1_g00004.1, Sme2.5_05997.1_g00002.1, Sme2.5_06000.1_g00001.1, Sme2.5_06000.1_g00003.1,
Sme2.5_06000.1_g00005.1, Sme2.5_06007.1_g00003.1, Sme2.5_06010.1_g00002.1, Sme2.5_06012.1_g00006.1, Sme2.5_06021.1_g00002.1, Sme2.5_06021.1_g00004.1, Sme2.5_06021.1_g00005.1, Sme2.5_06028.1_g00003.1, Sme2.5_06028.1_g00004.1, Sme2.5_06033.1_g00001.1, Sme2.5_06037.1_g00002.1, Sme2.5_06040.1_g00001.1, Sme2.5_06048.1_g00003.1, Sme2.5_06055.1_g00002.1, Sme2.5_06056.1_g00001.1, Sme2.5_06056.1_g00003.1, Sme2.5_06058.1_g00001.1, Sme2.5_06061.1_g00002.1, Sme2.5_06062.1_g00004.1, Sme2.5_06063.1_g00005.1, Sme2.5_06064.1_g00002.1, Sme2.5_06066.1_g00003.1, Sme2.5_06066.1_g00006.1, Sme2.5_06066.1_g00008.1, Sme2.5_06068.1_g00002.1,
Sme2.5_06080.1_g00002.1, Sme2.5_06081.1_g00001.1, Sme2.5_06083.1_g00002.1, Sme2.5_06083.1_g00003.1, Sme2.5_06083.1_g00004.1, Sme2.5_06083.1_g00006.1, Sme2.5_06085.1_g00004.1, Sme2.5_06085.1_g00005.1, Sme2.5_06086.1_g00004.1, Sme2.5_06086.1_g00005.1, Sme2.5_06089.1_g00001.1, Sme2.5_06092.1_g00001.1, Sme2.5_06095.1_g00001.1, Sme2.5_06099.1_g00007.1, Sme2.5_06116.1_g00003.1, Sme2.5_06117.1_g00005.1, Sme2.5_06123.1_g00003.1, Sme2.5_06130.1_g00001.1, Sme2.5_06130.1_g00002.1, Sme2.5_06130.1_g00003.1, Sme2.5_06133.1_g00002.1, Sme2.5_06139.1_g00002.1, Sme2.5_06141.1_g00002.1, Sme2.5_06142.1_g00002.1, Sme2.5_06147.1_g00005.1,
Sme2.5_06148.1_g00004.1, Sme2.5_06155.1_g00002.1, Sme2.5_06156.1_g00003.1, Sme2.5_06157.1_g00003.1, Sme2.5_06159.1_g00002.1, Sme2.5_06161.1_g00003.1, Sme2.5_06163.1_g00003.1, Sme2.5_06169.1_g00004.1, Sme2.5_06169.1_g00005.1, Sme2.5_06170.1_g00002.1, Sme2.5_06171.1_g00002.1, Sme2.5_06176.1_g00001.1, Sme2.5_06177.1_g00003.1, Sme2.5_06179.1_g00001.1, Sme2.5_06180.1_g00001.1, Sme2.5_06180.1_g00002.1, Sme2.5_06186.1_g00001.1, Sme2.5_06187.1_g00001.1, Sme2.5_06187.1_g00002.1, Sme2.5_06188.1_g00003.1, Sme2.5_06192.1_g00002.1, Sme2.5_06194.1_g00002.1, Sme2.5_06194.1_g00004.1, Sme2.5_06203.1_g00003.1, Sme2.5_06204.1_g00004.1,
Sme2.5_06208.1_g00004.1, Sme2.5_06210.1_g00002.1, Sme2.5_06213.1_g00001.1, Sme2.5_06213.1_g00004.1, Sme2.5_06223.1_g00001.1, Sme2.5_06225.1_g00001.1, Sme2.5_06226.1_g00002.1, Sme2.5_06228.1_g00004.1, Sme2.5_06229.1_g00001.1, Sme2.5_06234.1_g00001.1, Sme2.5_06238.1_g00002.1, Sme2.5_06240.1_g00001.1, Sme2.5_06246.1_g00001.1, Sme2.5_06246.1_g00002.1, Sme2.5_06247.1_g00003.1, Sme2.5_06252.1_g00001.1, Sme2.5_06253.1_g00001.1, Sme2.5_06254.1_g00002.1, Sme2.5_06254.1_g00003.1, Sme2.5_06254.1_g00004.1, Sme2.5_06254.1_g00005.1, Sme2.5_06255.1_g00003.1, Sme2.5_06256.1_g00001.1, Sme2.5_06260.1_g00002.1, Sme2.5_06260.1_g00003.1,
Sme2.5_06260.1_g00004.1, Sme2.5_06261.1_g00004.1, Sme2.5_06264.1_g00001.1, Sme2.5_06265.1_g00001.1, Sme2.5_06266.1_g00001.1, Sme2.5_06272.1_g00003.1, Sme2.5_06273.1_g00001.1, Sme2.5_06279.1_g00001.1, Sme2.5_06282.1_g00002.1, Sme2.5_06289.1_g00001.1, Sme2.5_06290.1_g00001.1, Sme2.5_06290.1_g00003.1, Sme2.5_06292.1_g00002.1, Sme2.5_06298.1_g00003.1, Sme2.5_06307.1_g00005.1, Sme2.5_06307.1_g00006.1, Sme2.5_06312.1_g00001.1, Sme2.5_06313.1_g00001.1, Sme2.5_06313.1_g00003.1, Sme2.5_06314.1_g00004.1, Sme2.5_06319.1_g00002.1, Sme2.5_06321.1_g00003.1, Sme2.5_06325.1_g00004.1, Sme2.5_06332.1_g00004.1, Sme2.5_06334.1_g00006.1,
Sme2.5_06335.1_g00005.1, Sme2.5_06341.1_g00002.1, Sme2.5_06344.1_g00001.1, Sme2.5_06347.1_g00003.1, Sme2.5_06352.1_g00003.1, Sme2.5_06354.1_g00003.1, Sme2.5_06357.1_g00002.1, Sme2.5_06357.1_g00003.1, Sme2.5_06358.1_g00003.1, Sme2.5_06359.1_g00004.1, Sme2.5_06364.1_g00002.1, Sme2.5_06364.1_g00003.1, Sme2.5_06373.1_g00001.1, Sme2.5_06376.1_g00002.1, Sme2.5_06380.1_g00006.1, Sme2.5_06385.1_g00001.1, Sme2.5_06385.1_g00002.1, Sme2.5_06386.1_g00002.1, Sme2.5_06386.1_g00003.1, Sme2.5_06391.1_g00004.1, Sme2.5_06393.1_g00003.1, Sme2.5_06394.1_g00003.1, Sme2.5_06394.1_g00004.1, Sme2.5_06397.1_g00002.1, Sme2.5_06404.1_g00004.1,
Sme2.5_06406.1_g00001.1, Sme2.5_06406.1_g00002.1, Sme2.5_06408.1_g00004.1, Sme2.5_06408.1_g00005.1, Sme2.5_06410.1_g00002.1, Sme2.5_06416.1_g00003.1, Sme2.5_06419.1_g00001.1, Sme2.5_06419.1_g00004.1, Sme2.5_06422.1_g00001.1, Sme2.5_06422.1_g00003.1, Sme2.5_06424.1_g00002.1, Sme2.5_06426.1_g00004.1, Sme2.5_06429.1_g00001.1, Sme2.5_06429.1_g00003.1, Sme2.5_06432.1_g00003.1, Sme2.5_06434.1_g00005.1, Sme2.5_06441.1_g00003.1, Sme2.5_06444.1_g00005.1, Sme2.5_06444.1_g00006.1, Sme2.5_06446.1_g00003.1, Sme2.5_06449.1_g00003.1, Sme2.5_06455.1_g00002.1, Sme2.5_06455.1_g00005.1, Sme2.5_06463.1_g00003.1, Sme2.5_06467.1_g00002.1,
Sme2.5_06478.1_g00002.1, Sme2.5_06478.1_g00003.1, Sme2.5_06478.1_g00004.1, Sme2.5_06479.1_g00002.1, Sme2.5_06481.1_g00002.1, Sme2.5_06484.1_g00003.1, Sme2.5_06484.1_g00005.1, Sme2.5_06484.1_g00014.1, Sme2.5_06487.1_g00005.1, Sme2.5_06488.1_g00005.1, Sme2.5_06493.1_g00001.1, Sme2.5_06493.1_g00002.1, Sme2.5_06493.1_g00003.1, Sme2.5_06493.1_g00004.1, Sme2.5_06494.1_g00003.1, Sme2.5_06501.1_g00003.1, Sme2.5_06504.1_g00004.1, Sme2.5_06514.1_g00004.1, Sme2.5_06518.1_g00001.1, Sme2.5_06520.1_g00001.1, Sme2.5_06521.1_g00003.1, Sme2.5_06522.1_g00004.1, Sme2.5_06529.1_g00001.1, Sme2.5_06530.1_g00002.1, Sme2.5_06530.1_g00003.1,
Sme2.5_06530.1_g00004.1, Sme2.5_06530.1_g00006.1, Sme2.5_06530.1_g00007.1, Sme2.5_06533.1_g00002.1, Sme2.5_06536.1_g00003.1, Sme2.5_06539.1_g00001.1, Sme2.5_06541.1_g00001.1, Sme2.5_06541.1_g00003.1, Sme2.5_06543.1_g00001.1, Sme2.5_06545.1_g00001.1, Sme2.5_06548.1_g00001.1, Sme2.5_06549.1_g00003.1, Sme2.5_06553.1_g00001.1, Sme2.5_06553.1_g00002.1, Sme2.5_06554.1_g00001.1, Sme2.5_06556.1_g00002.1, Sme2.5_06564.1_g00012.1, Sme2.5_06569.1_g00003.1, Sme2.5_06572.1_g00005.1, Sme2.5_06574.1_g00004.1, Sme2.5_06583.1_g00004.1, Sme2.5_06585.1_g00004.1, Sme2.5_06586.1_g00003.1, Sme2.5_06588.1_g00003.1, Sme2.5_06588.1_g00004.1,
Sme2.5_06591.1_g00005.1, Sme2.5_06598.1_g00003.1, Sme2.5_06605.1_g00004.1, Sme2.5_06606.1_g00003.1, Sme2.5_06608.1_g00002.1, Sme2.5_06608.1_g00003.1, Sme2.5_06608.1_g00004.1, Sme2.5_06609.1_g00001.1, Sme2.5_06609.1_g00004.1, Sme2.5_06610.1_g00001.1, Sme2.5_06622.1_g00003.1, Sme2.5_06624.1_g00003.1, Sme2.5_06628.1_g00001.1, Sme2.5_06629.1_g00002.1, Sme2.5_06630.1_g00002.1, Sme2.5_06630.1_g00003.1, Sme2.5_06636.1_g00003.1, Sme2.5_06639.1_g00002.1, Sme2.5_06639.1_g00004.1, Sme2.5_06640.1_g00002.1, Sme2.5_06644.1_g00001.1, Sme2.5_06644.1_g00002.1, Sme2.5_06655.1_g00007.1, Sme2.5_06656.1_g00005.1, Sme2.5_06661.1_g00004.1
